EMBL GEMs Acidocella aminolytica 101 DSM 11237: Glycine and Serine Metabolism
Organism: Acidocella aminolytica 101 DSM 11237
10 reactions and 12 genes.
The model file names no subsystems; reactions are grouped by the subsystem or pathway that their identifiers have in BiGG, VMH, KEGG or MetaCyc, so a group may be only a fragment of its pathway.

reaction | equation | compartment | EC | gene rule | PMID
DSERDHr: D-serine dehydrogenase | NADP+ + D-Serine <-> 2-Aminomalonate semialdehyde + H+ + NADPH | cytosol | - | WP_048877570.1 | -
LSERDHr: L-serine dehydrogenase | NADP+ + L-Serine <-> 2-Aminomalonate semialdehyde + H+ + NADPH | cytosol | 1.1.1.276 | WP_048877570.1 or WP_048879736.1 | -
GLYCK2: Glycerate kinase | ATP + (R)-Glycerate -> D-Glycerate 2-phosphate + ADP + H+ | cytosol | 2.7.1.31 | WP_082075805.1 | -
PGCD: Phosphoglycerate dehydrogenase | 3-Phospho-D-glycerate + NAD+ -> 3-Phosphohydroxypyruvate + H+ + NADH | cytosol | 1.1.1.95 | WP_048878945.1 or WP_048880476.1 | -
PSERT: Phosphoserine transaminase | 3-Phosphohydroxypyruvate + L-Glutamate -> 2-Oxoglutarate + O-Phospho-L-serine | cytosol | 2.6.1.52 | WP_048880475.1 | -
PSP_L: Phosphoserine phosphatase (L-serine) | H2O + O-Phospho-L-serine -> Phosphate + L-Serine | cytosol | 3.1.3.3 | WP_048878925.1 | -
GHMT2r: Glycine hydroxymethyltransferase, reversible | L-Serine + 5,6,7,8-Tetrahydrofolate <-> Glycine + H2O + 5,10-Methylenetetrahydrofolate | cytosol | 2.1.2.1 | WP_048877815.1 or WP_048880067.1 | -
SERD_L: L-serine deaminase | L-Serine -> Ammonium + Pyruvate | cytosol | 4.3.1.19 | WP_048877227.1 or WP_048880057.1 | -
SERD_D: D-serine deaminase | D-Serine -> Ammonium + Pyruvate | cytosol | 4.3.1.18 | WP_048880057.1 | -
THRD: L-threonine dehydrogenase | NAD+ + L-Threonine -> L-2-Amino-3-oxobutanoate + H+ + NADH | cytosol | 1.1.1.103 | WP_048880505.1 | -